Pentose phosphate pathway in Auricularia subglabra TFB-10046 SS5

Class: Carbohydrate degradation. Proteins placed by automatic annotation (unreviewed entries).

Sub-pathway: D-ribose 5-phosphate from D-ribulose 5-phosphate (non-oxidative stage)
Step 1 of 1: ribose-5-phosphate isomerase (EC 5.3.1.6). Genes: AURDEDRAFT_115686 (J0DD48)
  aldehydo-D-ribose 5-phosphate = D-ribulose 5-phosphate [RHEA:14657]
